L-arginine degradation via ADI pathway in Actinacidiphila rubida

Class: Amino-acid degradation. Proteins placed by automatic annotation (unreviewed entries).

Sub-pathway: carbamoyl phosphate from L-arginine
Step 1 of 2: arginine deiminase (EC 3.5.3.6). Genes: arcA (SAMN05216267_100478, A0A1H8FUG1)
  L-arginine + H2O = L-citrulline + NH4(+) [RHEA:19597]
